Pathway: Non-homologous end-joining - Heyndrickxia coagulans 2-6
KEGG pathway bck03450
Organism: Heyndrickxia coagulans 2-6 (Prokaryotes > Bacteria > Bacilli > Heyndrickxia)
Derived from the reference map by orthology, which does not show that the pathway is active here.
Class: Genetic Information Processing > Replication and repair

Nonhomologous end joining (NHEJ) eliminates DNA double-strand breaks (DSBs) by direct ligation. NHEJ involves binding of the KU heterodimer to double-stranded DNA ends, recruitment of DNA-PKcs (MRX complex in yeast), processing of ends, and recruitment of the DNA ligase IV (LIG4)-XRCC4 complex, which brings about ligation. A recent study shows that bacteria accomplish NHEJ using just two proteins (Ku and DNA ligase), whereas eukaryotes require many factors. NHEJ repairs DSBs at all stages of the cell cycle, bringing about the ligation of two DNA DSBs without the need for sequence homology, and so is error-prone.

Genes
BCO26_1266: Ku protein [K10979]
ligD (BCO26_1265): DNA ligase [K01971; EC 6.5.1.1]
